Iron-sulfur cluster biosynthesis in Pasteurella testudinis DSM 23072

Class: Cofactor biosynthesis. Proteins placed by automatic annotation (unreviewed entries).

Member: cysteine desulfurase (EC 2.8.1.7). Genes: iscS (SAMN05660772_01374, A0A1W1V866)
  (sulfur carrier)-H + L-cysteine = (sulfur carrier)-SH + L-alanine [RHEA:43892]
